D-gluconate degradation in Niveomyces insectorum RCEF 264

Class: Carbohydrate acid metabolism. Proteins placed by automatic annotation (unreviewed entries).

Member: gluconokinase (EC 2.7.1.12). Genes: SPI_03587 (A0A167W780), SPI_01297 (A0A167YUY8)
  D-gluconate + ATP = 6-phospho-D-gluconate + ADP + H(+) [RHEA:19433]
